UMP biosynthesis via salvage pathway in Brevundimonas halotolerans

Class: Pyrimidine metabolism. Proteins placed by automatic annotation (unreviewed entries).

Other members. Genes: FHS65_002217 (A0A7W9A4V1)
